Subunit: PLEKHH1
Organism: Homo sapiens

Predicted complexes listed under this subunit:
ATAD3C, DKK3, PLEKHH1 [hu.MAP3]
FGF19, ATAD3C, DKK3, PLEKHH1 [hu.MAP3]
APBB1IP, PLEKHH1 [hu.MAP, hu.MAP2, hu.MAP3]
DENND6A, DENND6B, RPS6KC1, PLEKHH1 [hu.MAP3]